Protein processing in endoplasmic reticulum - Bradyrhizobium roseum
KEGG pathway bros04141
Organism: Bradyrhizobium roseum (Prokaryotes > Bacteria > Alphaproteobacteria > Bradyrhizobium)
Projected from a reference pathway through KEGG orthologs, so not all of it need apply to this organism.
Only part of this genome's gene assignments is listed here.
Class: Genetic Information Processing > Folding, sorting and degradation

Genes:
- htpG (QUH67_31040): molecular chaperone HtpG [K04079]
- QUH67_17885: Hsp20/alpha crystallin family protein [K13993]
